Organism: Homo sapiens

Components:
- SLC51B (Organic solute transporter subunit beta, UniProt Q86UW2)
- PRR15 (Proline-rich protein 15, UniProt Q8IV56)

hu.MAP: huMAP3_12797.1
Evidence: machine learning method evidence used in automatic assertion (ECO:0008004)

Complex: Predicted complex PRR15-SLC51B
Complex Portal accession: CPX-16322